Biotin biosynthesis in Piscinibacter XHJ-5

Genome GCF_029855045.1 (Betaproteobacteria); 4 of 8 orthologous groups present.

- UbiE, Ubiquinone/menaquinone biosynthesis C-methylase UbiE/MenG (COG2226): P7V53_RS01865 (WP_280153782.1, 261 aa), P7V53_RS06070 (WP_280154581.1, 239 aa), P7V53_RS06090 (WP_280154585.1, 230 aa), P7V53_RS06425 (WP_280154652.1, 271 aa), P7V53_RS07595 (WP_280154879.1, 270 aa), P7V53_RS08150 (WP_280154987.1, 497 aa), P7V53_RS09025 (WP_280155153.1, 223 aa), P7V53_RS09880 (WP_280155313.1, 265 aa), P7V53_RS10280 (WP_280155388.1, 270 aa), P7V53_RS10295 (WP_280155391.1, 282 aa), P7V53_RS15680 (WP_280156398.1, 282 aa), P7V53_RS16325 (WP_280150453.1, 277 aa), P7V53_RS19535 (WP_280151180.1, 280 aa), P7V53_RS22890 (WP_280151818.1, 269 aa), P7V53_RS26205 (WP_280152423.1, 214 aa), P7V53_RS27930 (WP_280152754.1, 243 aa), P7V53_RS27975 (WP_280152762.1, 251 aa), P7V53_RS30050 (WP_280153143.1, 195 aa), P7V53_RS31280 (WP_280153388.1, 352 aa)
- CypX, Cytochrome P450 (COG2124; EC 1.14.14.46): P7V53_RS10560 (WP_280155442.1, 407 aa)
- BioA, Adenosylmethionine-8-amino-7-oxononanoate aminotransferase (COG0161; EC 2.6.1.62): P7V53_RS06935 (WP_280154751.1, 442 aa), P7V53_RS15815 (WP_280150328.1, 434 aa), P7V53_RS15835 (WP_280150332.1, 458 aa), P7V53_RS21945 (WP_280151639.1, 466 aa), P7V53_RS23465 (WP_280151919.1, 466 aa)
- BirA2, Biotin-protein ligase (COG0340; EC 6.3.4.15): P7V53_RS15510 (WP_280156366.1, 283 aa), P7V53_RS30300 (WP_280153192.1, 304 aa)
Not found in this genome: BioW (COG1424), BioF (COG0156), BioD (COG0132), BioB (COG0502)
